HSBP1: predicted functional interactions
Reactome functional interaction network. Organism: Homo sapiens.

- HSBP1 has a predicted functional interaction (classifier score) with AKT1 (0.93), ANXA1 (0.92), ANXA5 (0.88), BAG3 (0.93), CRYAA (0.93), CRYAB (0.97), CSNK2A1 (0.89), ECT2 (0.88), EIF4A2 (0.88), GATA1 (0.91), GATA4 (0.92), HDAC1 (0.89), HSP90AA1 (0.93), HSP90AB1 (0.92), HSPA1A (0.90), HSPA4 (0.89), HSPA5 (0.90), HSPA9 (0.88), HSPB2 (0.93), HSPB6 (0.88), HSPD1 (0.95), JUP (0.88), KIF14 (0.88), MAPK6 (0.91), MYL12A (0.88), NPM1 (0.91), PDIA3 (0.88), PRKCD (0.93), PRKCE (0.92), PRKDC (0.91), SDCBP (0.91), SHC1 (0.91), SQSTM1 (0.93), STAT3 (0.95), TP53 (0.89), YWHAE (0.88), YWHAZ (0.89).